Target: CIAO2B
Organism: Homo sapiens
Evidence: text mining, prediction, high-throughput screens or automatic expansion of pathway diagrams; not curated as such by hand
Identifier: Q9Y3D0
Protein name: Cytosolic iron-sulfur assembly component 2B

Text-mined or predicted regulation:
Transcription factors without a cited paper, each regulates transcription of CIAO2B: EGR1, ETS1, HNF4A, SOX2, TP53 [PAZAR, DoRothEA confidence D]